Siroheme biosynthesis in Azospirillum thermophilum

Class: Porphyrin-containing compound metabolism. Proteins placed by automatic annotation (unreviewed entries).

Other members. Genes: cobA (DEW08_00490, A0A2S2CK36), cobA (DEW08_00695, A0A2S2CK98), cobA (DEW08_13320, A0A2S2CS04), cobA (DEW08_19030, A0A2S2CUP2)
